DNA replication in Seonamhaeicola maritimus

Class: Genetic information processing. Proteins placed by automatic annotation (unreviewed entries).

Member: ribonucleoside-diphosphate reductase (EC 1.17.4.1). Genes: FUA22_12630 (A0A5C7GIK5)
  a 2'-deoxyribonucleoside 5'-diphosphate + [thioredoxin]-disulfide + H2O = a ribonucleoside 5'-diphosphate + [thioredoxin]-dithiol [RHEA:23252]
Other members. Genes: FUA22_12625 (A0A5C7GJ21)
